Organism: Ostreococcus lucimarinus
Source: MapMan bin assignment (Mercator4 X4, Ensembl Plants 39)

Class-II glucosidase II (1):
OSTLU_429

MapMan bin: Protein modification > N-linked glycosylation > complex N-glycan maturation
Identifier: 18.1.6
Parent bin: Protein modification > N-linked glycosylation
Child terms with annotated genes: Protein modification > N-linked glycosylation > complex N-glycan maturation > class-II glucosidase II complex (1)
